Organism: Solidesulfovibrio carbinoliphilus subsp. oakridgensis. Proteins placed by automatic annotation (unreviewed entries).

Sub-pathway: (R,R)-butane-2,3-diol from pyruvate
Step 2 of 3: acetolactate decarboxylase (EC 4.1.1.5). Genes: DFW101_0203 (G7QCR4)
  (2S)-2-acetolactate + H(+) = (R)-acetoin + CO2 [RHEA:21580]

Pathway: (R,R)-butane-2,3-diol biosynthesis (polyol metabolism) in Solidesulfovibrio carbinoliphilus subsp. oakridgensis.
